Nutrient uptake > nitrogen assimilation > systemic nitrogen signalling > CEP-receptor kinase (CEPR)
Triticum dicoccoides, MapMan bin assignment (PLAZA 5.0)

Identifier: 25.1.1.2
Parent bin: Nutrient uptake > nitrogen assimilation > systemic nitrogen signalling

Genes assigned to this bin (2):
- TRIDC5AG002150
- TRIDC5BG001960
